Exopolysaccharide biosynthesis - Streptomonospora litoralis
KEGG pathway strr00543
Organism: Streptomonospora litoralis (Prokaryotes > Bacteria > Actinomycetota > Streptomonospora)
Genes are placed on KEGG's reference pathway by orthology. The organism may not use every step.
Class: Metabolism > Glycan biosynthesis and metabolism

[Genes]
- wecA (EKD16_05250): Decaprenyl-phosphate N-acetylglucosaminephosphotransferase [K02851; EC 2.7.8.33, 2.7.8.35]
- icaA (EKD16_01070): poly-beta-1,6-N-acetyl-D-glucosamine synthase [K11936; EC 2.4.1.-]
